Organism: Xanthomonas cerealis pv. cerealis. Proteins placed by automatic annotation (unreviewed entries).

Member: 3-deoxy-8-phosphooctulonate synthase (EC 2.5.1.55). Genes: kdsA (E4A48_08410, A0A514ECH6)
  D-arabinose 5-phosphate + phosphoenolpyruvate + H2O = 3-deoxy-alpha-D-manno-2-octulosonate-8-phosphate + phosphate [RHEA:14053]
Member: Kdo2-lipid IVA acyltransferase (EC 2.3.1.241). Genes: lpxL (E4A48_00425, A0A514E8N6)
  an alpha-Kdo-(2->4)-alpha-Kdo-(2->6)-lipid IVA + a fatty acyl-[ACP] = an alpha-Kdo-(2->4)-alpha-Kdo-(2->6)-(acyl)-lipid IVA + holo-[ACP] [RHEA:69396]

Pathway: lipopolysaccharide biosynthesis (bacterial outer membrane biogenesis) in Xanthomonas cerealis pv. cerealis.
